Organism: Sphingomonas pokkalii. Proteins placed by automatic annotation (unreviewed entries).

Other members. Genes: efp (DD559_12875, A0A2U0SFM9)

Pathway: polypeptide chain elongation (protein biosynthesis) in Sphingomonas pokkalii.
